A KEGG organism pathway
Organism: Aristophania vespae (Prokaryotes > Bacteria > Alphaproteobacteria > Aristophania)
The steps and any description are KEGG's general ones. This genome's genes are matched to them by orthology.

Reaction sequence 1 (genes listed for only part of it):
(1) Pyruvate => (R)-2-Methylmalate. Reaction R07399. No gene is listed for this step.
(2) (R)-2-Methylmalate <=> 2-Methylmaleate. (R)-2-Methylmalate <=> 2-Methylmaleate + H2O (R03896, EC 4.2.1.35). Catalysed by 3-isopropylmalate/(R)-2-methylmalate dehydratase large subunit: leuC (GT348_05480); 3-isopropylmalate/(R)-2-methylmalate dehydratase small subunit: leuD (GT348_05475).
(3) 2-Methylmaleate <=> D-erythro-3-Methylmalate. 2-Methylmaleate + H2O <=> D-erythro-3-Methylmalate (R03898, EC 4.2.1.35). Catalysed by 3-isopropylmalate/(R)-2-methylmalate dehydratase large subunit: leuC; 3-isopropylmalate/(R)-2-methylmalate dehydratase small subunit: leuD.
(4) D-erythro-3-Methylmalate <=> 2-Oxobutanoate. 2-Oxobutanoate + CO2 + NADH + H+ <=> D-erythro-3-Methylmalate + NAD+ (R00994, EC 1.1.1.85). Catalysed by 3-isopropylmalate dehydrogenase: leuB (GT348_05470).

Further reactions:
- Pyruvate => (S)-2-Acetolactate. (S)-2-Acetolactate + CO2 <=> 2 Pyruvate (R00226, EC 2.2.1.6). Catalysed by acetolactate synthase I/II/III large subunit: alsS (GT348_05215).
- (S)-2-Acetolactate => (R)-Acetoin. (S)-2-Acetolactate <=> (R)-Acetoin + CO2 (R02948, EC 4.1.1.5). Catalysed by acetolactate decarboxylase: budA (GT348_05220).

Name of this pathway: C5-Branched dibasic acid metabolism - Aristophania vespae
KEGG pathway bomb00660
Class: Metabolism > Carbohydrate metabolism
